Organism: Phyllobacterium trifolii. Proteins placed by automatic annotation (unreviewed entries).

Member: ribonucleoside-diphosphate reductase (EC 1.17.4.1). Genes: FHS21_001751 (A0A839U2U6), FHS21_001750 (A0A839U5R1)
  a 2'-deoxyribonucleoside 5'-diphosphate + [thioredoxin]-disulfide + H2O = a ribonucleoside 5'-diphosphate + [thioredoxin]-dithiol [RHEA:23252]

Pathway: DNA replication (genetic information processing) in Phyllobacterium trifolii.
